Pathway: Quorum sensing - Roseobacter algicola (ex Choi et al. 2025) (nom. illeg.)
KEGG pathway ralg02024
Organism: Roseobacter algicola (ex Choi et al. 2025) (nom. illeg.) (Prokaryotes > Bacteria > Alphaproteobacteria > Roseobacter)
The steps and any description are KEGG's general ones. This genome's genes are matched to them by orthology.
Only part of this genome's gene assignments is listed here.
Class: Cellular Processes > Cellular community - prokaryotes

## Genes
* trpE (AB4K19_008615): anthranilate synthase component I [K01657; EC 4.1.3.27]
* secG (AB4K19_012610): preprotein translocase subunit SecG [K03075]
* secY (AB4K19_000410): preprotein translocase subunit SecY [K03076]
* hfq (AB4K19_006755): host factor-I protein [K03666]
